EMBL GEMs Pelagicola litorisediminis CECT 8287: 4 hydroxyphenylacetate catabolism
Organism: Pelagicola litorisediminis CECT 8287
6 reactions and 2 genes.
The model file names no subsystems; reactions are grouped by the subsystem or pathway that their identifiers have in BiGG, VMH, KEGG or MetaCyc, so a group may be only a fragment of its pathway.

1. 3 4 dihydroxyphenylacetate 2 3 dioxygenase (DHPDO), EC 1.13.11.15
   O2 + 3-4-Dihydroxyphenylacetate → H+ + 2-Hydroxy-5-carboxymethylmuconate-Semialdehyde  (cytosol)

2. 4 carboxy 2 hydroxymuconate 6 semialdehyde dehydrogenase (CMCMSAD), EC 1.2.1.60
   H2O + Nicotinamide adenine dinucleotide + 2-Hydroxy-5-carboxymethylmuconate-Semialdehyde → 2 H+ + Nicotinamide adenine dinucleotide - reduced + 5-Carboxymethyl-2-hydroxymuconate  (cytosol)

3. 5 carboxymethyl 2 hydroxymuconate delta isomerase (CMHMI), EC 5.3.3.10
   5-Carboxymethyl-2-hydroxymuconate → 5-Carboxy-2-oxohept-3-enedioate  (cytosol)

4. 5 carboxy 2 oxohept 3 enedioate decarboxylation (OPTCCL)
   H+ + 5-Carboxy-2-oxohept-3-enedioate → CO2 + 2-Hydroxyhepta-2-4-dienedioate  (cytosol)
   Genes: WP_085893360.1

5. 2hh24dd hydratase (2HH24DDH)
   H2O + 2-Hydroxyhepta-2-4-dienedioate → 4-Hydroxy-2-ketopimelate  (cytosol)

6. 4h2kpi Lyase (4H2KPILY), EC 4.1.2.52
   4-Hydroxy-2-ketopimelate → Pyruvate + Succinic semialdehyde  (cytosol)
   Genes: WP_085894008.1

Genes: WP_085894008.1, WP_085893360.1